A KEGG organism pathway
Organism: Niveibacterium terrae (Prokaryotes > Bacteria > Betaproteobacteria > Niveibacterium)
The steps and any description are KEGG's general ones. This genome's genes are matched to them by orthology.
Only part of this genome's gene assignments is listed here.

Reaction sequence 1 (genes listed for only part of it)
1. alpha-D-Glucose => alpha-D-Glucose 6-phosphate. Polyphosphate + alpha-D-Glucose <=> Polyphosphate + alpha-D-Glucose 6-phosphate (R02189, EC 2.7.1.63). Catalysed by polyphosphate glucokinase: ppgK (ACHFB9_16855).
2. alpha-D-Glucose 6-phosphate <=> D-Fructose 6-phosphate (R13199, EC 5.3.1.9). Catalysed by glucose-6-phosphate isomerase: pgi (ACHFB9_04210).
3. D-Fructose 6-phosphate => D-Fructose 1,6-bisphosphate. ATP + D-Fructose 6-phosphate <=> ADP + D-Fructose 1,6-bisphosphate (R00756, EC 2.7.1.11). Catalysed by 6-phosphofructokinase 1: pfkA (ACHFB9_03575).
4. D-Fructose 1,6-bisphosphate <=> Glycerone phosphate + D-Glyceraldehyde 3-phosphate (R01068, EC 4.1.2.13). Catalysed by fructose-bisphosphate aldolase, class II: fbaA (ACHFB9_05365).
5. Glycerone phosphate <=> D-Glyceraldehyde 3-phosphate. D-Glyceraldehyde 3-phosphate <=> Glycerone phosphate (R01015, EC 5.3.1.1). Catalysed by triosephosphate isomerase (TIM): tpiA (ACHFB9_10175).
6. D-Glyceraldehyde 3-phosphate <=> 3-Phospho-D-glyceroyl phosphate. D-Glyceraldehyde 3-phosphate + Orthophosphate + NAD+ <=> 3-Phospho-D-glyceroyl phosphate + NADH + H+ (R01061, EC 1.2.1.12). Catalysed by glyceraldehyde 3-phosphate dehydrogenase (phosphorylating): gap (ACHFB9_05380).
7. 3-Phospho-D-glyceroyl phosphate <=> 3-Phospho-D-glycerate. Reaction R01512.
8. 3-Phospho-D-glycerate <=> 2-Phospho-D-glycerate. 2-Phospho-D-glycerate <=> 3-Phospho-D-glycerate (R01518, EC 5.4.2.12). Catalysed by 2,3-bisphosphoglycerate-independent phosphoglycerate mutase: gpmI (ACHFB9_16530).
9. 2-Phospho-D-glycerate <=> Phosphoenolpyruvate. 2-Phospho-D-glycerate <=> Phosphoenolpyruvate + H2O (R00658, EC 4.2.1.11). Catalysed by enolase 1/2/3: eno (ACHFB9_11650).
10. Phosphoenolpyruvate => Pyruvate. ATP + Pyruvate <=> ADP + Phosphoenolpyruvate (R00200, EC 2.7.1.40). Catalysed by pyruvate kinase: pyk (ACHFB9_05370).

Reaction sequence 2 (genes listed for only part of it)
1. Oxaloacetate => Phosphoenolpyruvate. GTP + Oxaloacetate <=> GDP + Phosphoenolpyruvate + CO2 (R00431, EC 4.1.1.32). Catalysed by phosphoenolpyruvate carboxykinase (GTP): ACHFB9_12415. Alternatively: ITP + Oxaloacetate <=> IDP + Phosphoenolpyruvate + CO2 (R00726, EC 4.1.1.32). Catalysed by phosphoenolpyruvate carboxykinase (GTP): ACHFB9_12415.
2. Phosphoenolpyruvate <=> 2-Phospho-D-glycerate. Reaction R00658 (eno), as in step 9 of reaction sequence 1.
3. 2-Phospho-D-glycerate <=> 3-Phospho-D-glycerate. Reaction R01518 (gpmI), as in step 8 of reaction sequence 1.
4. 3-Phospho-D-glycerate <=> 3-Phospho-D-glyceroyl phosphate. Reaction R01512.
5. 3-Phospho-D-glyceroyl phosphate <=> D-Glyceraldehyde 3-phosphate. Reaction R01061 (gap), as in step 6 of reaction sequence 1.
6. D-Glyceraldehyde 3-phosphate <=> Glycerone phosphate. Reaction R01015 (tpiA), as in step 5 of reaction sequence 1.
7. Glycerone phosphate + D-Glyceraldehyde 3-phosphate <=> D-Fructose 1,6-bisphosphate. Reaction R01068 (fbaA), as in step 4 of reaction sequence 1.
8. D-Fructose 1,6-bisphosphate => D-Fructose 6-phosphate. D-Fructose 1,6-bisphosphate + H2O <=> D-Fructose 6-phosphate + Orthophosphate (R00762, EC 3.1.3.11). Catalysed by fructose-1,6-bisphosphatase II: glpX (ACHFB9_15555), glpX (ACHFB9_15560).

Reaction sequence 3
1. Pyruvate + Thiamin diphosphate => 2-(alpha-Hydroxyethyl)thiamine diphosphate. Pyruvate + Thiamin diphosphate <=> 2-(alpha-Hydroxyethyl)thiamine diphosphate + CO2 (R00014, EC 1.2.4.1). Catalysed by pyruvate dehydrogenase E1 component: aceE (ACHFB9_04170).
2. 2-(alpha-Hydroxyethyl)thiamine diphosphate + Enzyme N6-(lipoyl)lysine <=> [Dihydrolipoyllysine-residue acetyltransferase] S-acetyldihydrolipoyllysine + Thiamin diphosphate (R03270, EC 1.2.4.1). Catalysed by pyruvate dehydrogenase E1 component: aceE.
3. [Dihydrolipoyllysine-residue acetyltransferase] S-acetyldihydrolipoyllysine <=> Acetyl-CoA + Enzyme N6-(dihydrolipoyl)lysine. Acetyl-CoA + Enzyme N6-(dihydrolipoyl)lysine <=> CoA + [Dihydrolipoyllysine-residue acetyltransferase] S-acetyldihydrolipoyllysine (R02569, EC 2.3.1.12). Catalysed by pyruvate dehydrogenase E2 component (dihydrolipoyllysine-residue acetyltransferase): aceF (ACHFB9_04175).
  Alternative to steps 1-3: Pyruvate => Acetyl-CoA. Pyruvate + CoA + NAD+ <=> Acetyl-CoA + CO2 + NADH + H+ (R00209, EC 1.2.1.104). Catalysed by pyruvate dehydrogenase E1 component: aceE; dihydrolipoyl dehydrogenase: lpdA (ACHFB9_04180), lpdA (ACHFB9_09300); pyruvate dehydrogenase E2 component (dihydrolipoyllysine-residue acetyltransferase): aceF. Alternatively: 2 Reduced ferredoxin + Acetyl-CoA + CO2 + 2 H+ <=> 2 Oxidized ferredoxin + Pyruvate + CoA (R01196, EC 1.2.7.1). Catalysed by pyruvate ferredoxin oxidoreductase alpha subunit: ACHFB9_02055.
4. Enzyme N6-(dihydrolipoyl)lysine <=> Enzyme N6-(lipoyl)lysine. Enzyme N6-(dihydrolipoyl)lysine + NAD+ <=> Enzyme N6-(lipoyl)lysine + NADH + H+ (R07618, EC 1.8.1.4). Catalysed by dihydrolipoyl dehydrogenase: lpdA.

Further reactions
  beta-D-Glucose => beta-D-Glucose 6-phosphate. Polyphosphate + beta-D-Glucose <=> Polyphosphate + beta-D-Glucose 6-phosphate (R02187, EC 2.7.1.63). Catalysed by polyphosphate glucokinase: ppgK.
  alpha-D-Glucose 6-phosphate <=> beta-D-Glucose 6-phosphate (R02739, EC 5.3.1.9). Catalysed by glucose-6-phosphate isomerase: pgi.
  alpha-D-Glucose 6-phosphate <=> beta-D-Fructose 6-phosphate (R02740, EC 5.3.1.9). Catalysed by glucose-6-phosphate isomerase: pgi.
  Pyruvate <=> Phosphoenolpyruvate. ATP + Pyruvate + Orthophosphate <=> AMP + Phosphoenolpyruvate + Diphosphate (R00206, EC 2.7.9.1). Catalysed by pyruvate, orthophosphate dikinase: ppdK (ACHFB9_04750).
  Ethanol <=> Acetaldehyde. Ethanol + NADP+ <=> Acetaldehyde + NADPH + H+ (R00746, EC 1.1.1.2). Catalysed by alcohol dehydrogenase (NADP+): ACHFB9_09155.
  Ethanol <=> Acetaldehyde. Ethanol + NAD+ <=> Acetaldehyde + NADH + H+ (R00754, EC 1.1.1.1). Catalysed by acetaldehyde dehydrogenase / alcohol dehydrogenase: adhE (ACHFB9_14010).
  D-Glucose 1-phosphate <=> alpha-D-Glucose 6-phosphate (R00959, EC 5.4.2.2). Catalysed by phosphoglucomutase: pgm (ACHFB9_08180).
  D-Glucose => alpha-D-Glucose 6-phosphate. Protein N(pi)-phospho-L-histidine + D-Glucose <=> Protein histidine + alpha-D-Glucose 6-phosphate (R02738, EC 2.7.1.199). Catalysed by glucose PTS system EIICB or EIICBA component: ptsG (ACHFB9_06410).

Name of this pathway: Glycolysis / Gluconeogenesis - Niveibacterium terrae
KEGG pathway ntb00010
Class: Metabolism > Carbohydrate metabolism

Modules complete in this genome
  Glycolysis, core module involving three-carbon compounds (M00002)
  Gluconeogenesis, oxaloacetate => fructose-6P (M00003)
  Glycolysis (Embden-Meyerhof pathway), glucose => pyruvate (M00001)
  Pyruvate oxidation, pyruvate => acetyl-CoA (M00307)
